Organism: Ananas comosus
Source: MapMan bin assignment (PLAZA 5.0)

Genes assigned to this bin (1):
- Aco000962

MapMan bin: Cell cycle organisation > DNA replication > telomere replication > telomere integrity maintenance complex > component CTC1
Identifier: 13.2.5.2.3
Parent bin: Cell cycle organisation > DNA replication > telomere replication > telomere integrity maintenance complex
